# Penicillin and cephalosporin biosynthesis - Bacillus haikouensis
KEGG pathway bhai00311
Organism: Bacillus haikouensis (Prokaryotes > Bacteria > Bacilli > Bacillus)
The steps and any description are KEGG's general ones. This genome's genes are matched to them by orthology.
Class: Metabolism > Biosynthesis of other secondary metabolites

Penicillins (Penams) and cephalosporins (cephems) are beta-lactam antibiotics containing 6-aminopenicillanate (6-APA) and 7-aminocephalosporanate (7-ACA) nuclei, respectively. 6-APA and 7-ACA are key intermediates for a variety of semisynthetic penicillin and cephalosporin derivatives. Penicillins are produced only by fungi, while cephalosporins (including cephamycins) are produced by fungi and bacteria. Both antibiotics are synthesized from L-2-aminoadipate, L-cysteine and L-valine through a common pathway. It starts with the condensation of these three amino acids by the non-ribosomal peptide synthetase to form the tripeptide delta-(L-2-aminoadipyl)-L-cysteinyl-D-valine (ACV). The linear ACV tripeptide is then converted to bicyclic isopenicillin N by isopenicillin N synthase, in which the beta-lactam ring is formed. Isopenicillin N is the branch point of penicillin and cephalosporin pathways.

[Reactions]
  Cephalosporin C => Deacetylcephalosporin C. Cephalosporin C + H2O <=> Deacetylcephalosporin C + Acetate (R03062, EC 3.1.1.41). Catalysed by cephalosporin-C deacetylase: KJK41_19760.
  Penicillin => 6-Aminopenicillanate. Penicillin + H2O <=> Carboxylate + 6-Aminopenicillanate (R02170, EC 3.5.1.11). Catalysed by penicillin G amidase: KJK41_09885.
  Penicillin => Penicilloic acid. Penicillin + H2O <=> Penicilloic acid (R06363, EC 3.5.2.6). Catalysed by beta-lactamase class A: bla (KJK41_04650).

[Compounds on the reference map, across all species]
L-Cysteine; L-Valine; Penicillin; Cephalosporin C; L-2-Aminoadipate; 6-Aminopenicillanate; Deacetylcephalosporin C; (7R)-7-(5-Carboxy-5-oxopentanoyl)aminocephalosporinate; delta-(L-2-Aminoadipyl)-L-cysteinyl-D-valine; Isopenicillin N; Penicillin N; Deacetoxycephalosporin C; Cephamycin C; Penicilloic acid; O-Carbamoyl-deacetylcephalosporin C; 7a-Hydroxy-O-carbamoyl-deacetylcephalosporin C; 7-Aminocephalosporanic acid; (7R)-7-(4-Carboxybutanamido)cephalosporanate

[Related pathways]
  Lysine degradation
